A KEGG organism pathway
Organism: Corynebacterium confusum (Prokaryotes > Bacteria > Actinomycetota > Corynebacterium)
Genes are placed on KEGG's reference pathway by orthology. The organism may not use every step.

Genes:
* CCONF_02110: preprotein translocase subunit SecY [K03076]
* CCONF_01770: preprotein translocase subunit SecE [K03073]
* CCONF_06315: preprotein translocase subunit SecG [K03075]
* CCONF_06645: preprotein translocase subunit SecD [K03072]
* CCONF_06640: preprotein translocase subunit SecF [K03074]
* CCONF_06650: preprotein translocase subunit YajC [K03210]
* misCA (CCONF_10980): Membrane protein insertase MisCA precursor [K03217]
* yidC (CCONF_11425): Membrane protein insertase YidC [K03217]
* CCONF_05835: preprotein translocase subunit SecA [K03070; EC 7.4.2.8]
* CCONF_03205: preprotein translocase subunit SecA [K03070; EC 7.4.2.8]
* ffh (CCONF_07455): Signal recognition particle protein [K03106; EC 3.6.5.4]
* ftsY (CCONF_07500): Signal recognition particle receptor FtsY [K03110]
* arsA (CCONF_10025): Arsenical pump-driving ATPase [K01551; EC 7.3.2.7, 7.3.-.-]
* tatAy (CCONF_05995): Sec-independent protein translocase protein TatAy [K03116]
* CCONF_04700: sec-independent translocase [K03117]
* tatC (CCONF_05990): Sec-independent protein translocase protein TatC [K03118]
* lepB1 (CCONF_07395): Signal peptidase I [K03100; EC 3.4.21.89]
* lepB2 (CCONF_07400): Signal peptidase I [K03100; EC 3.4.21.89]
* lspA (CCONF_07755): Lipoprotein signal peptidase [K03101; EC 3.4.23.36]

The pathway described above: Protein export - Corynebacterium confusum
KEGG pathway ccou03060
Class: Genetic Information Processing > Folding, sorting and degradation
